Organism: Corynebacterium epidermidicanis. Proteins placed by automatic annotation (unreviewed entries).

Sub-pathway: (S)-tetrahydrodipicolinate from L-aspartate
Step 1 of 4: aspartate kinase (EC 2.7.2.4). Genes: lysC (CEPID_01255, A0A0G3GRH8)
  L-aspartate + ATP = 4-phospho-L-aspartate + ADP [RHEA:23776]
Step 2 of 4: aspartate-semialdehyde dehydrogenase (EC 1.2.1.11). Genes: asd (CEPID_01260, A0A0G3GLZ8)
  L-aspartate 4-semialdehyde + phosphate + NADP(+) = 4-phospho-L-aspartate + NADPH + H(+) [RHEA:24284]
Step 3 of 4: 4-hydroxy-tetrahydrodipicolinate synthase (EC 4.3.3.7). Genes: dapA (CEPID_07560, A0A0G3GWY1)
  L-aspartate 4-semialdehyde + pyruvate = (2S,4S)-4-hydroxy-2,3,4,5-tetrahydrodipicolinate + H2O + H(+) [RHEA:34171]
Step 4 of 4: 4-hydroxy-tetrahydrodipicolinate reductase (EC 1.17.1.8). Genes: dapB (CEPID_07570, A0A0G3GQE2)
  (S)-2,3,4,5-tetrahydrodipicolinate + NADP(+) + H2O = (2S,4S)-4-hydroxy-2,3,4,5-tetrahydrodipicolinate + NADPH + H(+) [RHEA:35331]
  (S)-2,3,4,5-tetrahydrodipicolinate + NAD(+) + H2O = (2S,4S)-4-hydroxy-2,3,4,5-tetrahydrodipicolinate + NADH + H(+) [RHEA:35323]

Sub-pathway: DL-2,6-diaminopimelate from (S)-tetrahydrodipicolinate
Step 1 of 1: diaminopimelate dehydrogenase (EC 1.4.1.16). Genes: ddh (CEPID_10565, A0A0G3GWN6)
  meso-2,6-diaminopimelate + NADP(+) + H2O = (S)-2-amino-6-oxoheptanedioate + NH4(+) + NADPH + H(+) [RHEA:13561]

Sub-pathway: L-lysine from DL-2,6-diaminopimelate
Step 1 of 1: diaminopimelate decarboxylase (EC 4.1.1.20). Genes: lysA (CEPID_04990, A0A0G3GVI1)
  meso-2,6-diaminopimelate + H(+) = L-lysine + CO2 [RHEA:15101]

Pathway: L-lysine biosynthesis via DAP pathway (amino-acid biosynthesis) in Corynebacterium epidermidicanis.
